# Mismatch repair - Candidatus Accumulibacter phosphatis
KEGG pathway app03430
Organism: Candidatus Accumulibacter phosphatis (Prokaryotes > Bacteria > Betaproteobacteria > Accumulibacter)
Projected from a reference pathway through KEGG orthologs, so not all of it need apply to this organism.
Class: Genetic Information Processing > Replication and repair

[Genes]
* CAP2UW1_3318: DNA mismatch repair protein MutS [K03555]
* CAP2UW1_2811: DNA mismatch repair protein MutL [K03572]
* CAP2UW1_0952: UvrD/REP helicase [K03657; EC 5.6.2.4]
* CAP2UW1_3142: UvrD/REP helicase [K03657; EC 5.6.2.4]
* CAP2UW1_0122: exodeoxyribonuclease VII, large subunit [K03601; EC 3.1.11.6]
* CAP2UW1_4103: exodeoxyribonuclease VII, small subunit [K03602; EC 3.1.11.6]
* CAP2UW1_1039: single-stranded-DNA-specific exonuclease RecJ [K07462; EC 3.1.-.-]
* CAP2UW1_0124: single-strand binding protein [K03111]
* CAP2UW1_0948: DNA polymerase III, alpha subunit [K02337; EC 2.7.7.7]
* CAP2UW1_0002: DNA polymerase III, beta subunit [K02338; EC 2.7.7.7]
* CAP2UW1_0311: DNA polymerase III, subunits gamma and tau [K02343; EC 2.7.7.7]
* CAP2UW1_3064: DNA polymerase III, delta subunit [K02340; EC 2.7.7.7]
* CAP2UW1_2470: DNA polymerase III, delta prime subunit [K02341; EC 2.7.7.7]
* CAP2UW1_3931: DNA polymerase III, epsilon subunit [K02342; EC 2.7.7.7]
* CAP2UW1_0238: DNA polymerase III, epsilon subunit [K02342; EC 2.7.7.7]
* CAP2UW1_3753: Exonuclease RNase T and DNA polymerase III [K02342; EC 2.7.7.7]
* CAP2UW1_3136: DNA polymerase III, epsilon subunit [K02342; EC 2.7.7.7]
* CAP2UW1_3150: Exonuclease RNase T and DNA polymerase III [K02342; EC 2.7.7.7]
* CAP2UW1_2466: DNA polymerase III, epsilon subunit [K02342; EC 2.7.7.7]
* CAP2UW1_4128: DNA polymerase III chi subunit HolC [K02339; EC 2.7.7.7]
* CAP2UW1_3629: DNA ligase, NAD-dependent [K01972; EC 6.5.1.2]
* CAP2UW1_4519: phage DNA methylase [K06223; EC 2.1.1.72]
